Alanine, aspartate and glutamate metabolism - Streptomyces gobiensis
KEGG pathway sgob00250
Organism: Streptomyces gobiensis (Prokaryotes > Bacteria > Actinomycetota > Streptomyces)
Derived from the reference map by orthology, which does not show that the pathway is active here.
Class: Metabolism > Amino acid metabolism

GABA (gamma-Aminobutyrate) shunt (module M00027, complete in this genome)
1) L-Glutamate => 4-Aminobutanoate. L-Glutamate <=> 4-Aminobutanoate + CO2 (R00261, EC 4.1.1.15). Catalysed by glutamate decarboxylase: test1122_24560.
2) 4-Aminobutanoate <=> Succinate semialdehyde. 4-Aminobutanoate + 2-Oxoglutarate <=> Succinate semialdehyde + L-Glutamate (R01648, EC 2.6.1.19). Catalysed by 4-aminobutyrate aminotransferase: test1122_23160; 4-aminobutyrate aminotransferase / (S)-3-amino-2-methylpropionate transaminase / 5-aminovalerate transaminase: gabT (test1122_20585).
3) Succinate semialdehyde => Succinate. Succinate semialdehyde + NAD+ + H2O <=> Succinate + NADH + H+ (R00713, EC 1.2.1.16). Catalysed by succinate-semialdehyde dehydrogenase / glutarate-semialdehyde dehydrogenase: test1122_16610. Alternatively: Succinate semialdehyde + NADP+ + H2O <=> Succinate + NADPH + H+ (R00714, EC 1.2.1.16, 1.2.1.79). Catalysed by succinate-semialdehyde dehydrogenase / glutarate-semialdehyde dehydrogenase: test1122_16610.

Further reactions
  L-Glutamate <=> Ammonia + 2-Oxoglutarate. L-Glutamate + NAD+ + H2O <=> 2-Oxoglutarate + Ammonia + NADH + H+ (R00243, EC 1.4.1.2). Catalysed by glutamate dehydrogenase: test1122_08355.
  L-Glutamate <=> Ammonia + 2-Oxoglutarate. L-Glutamate + NADP+ + H2O <=> 2-Oxoglutarate + Ammonia + NADPH + H+ (R00248, EC 1.4.1.13). Catalysed by glutamate synthase (NADPH) large chain: gltB (test1122_03200); glutamate synthase (NADPH) small chain: test1122_03195.
  L-Glutamine + 2-Oxoglutarate => L-Glutamate. 2 L-Glutamate + NADP+ <=> L-Glutamine + 2-Oxoglutarate + NADPH + H+ (R00114, EC 1.4.1.13). Catalysed by glutamate synthase (NADPH) large chain: gltB; glutamate synthase (NADPH) small chain: test1122_03195.
  L-Glutamate => L-Glutamine. ATP + L-Glutamate + Ammonia <=> ADP + Orthophosphate + L-Glutamine (R00253, EC 6.3.1.2). Catalysed by glutamine synthetase: test1122_01195, glnA (test1122_04265), test1122_04310, glnA (test1122_04535), test1122_12295.
  L-Glutamine => Ammonia + L-Glutamate. L-Glutamine + H2O <=> L-Glutamate + Ammonia (R00256, EC 3.5.1.2, 6.3.5.5). Catalysed by glutaminase: test1122_19735; carbamoyl-phosphate synthase large subunit: carB (test1122_00580); carbamoyl-phosphate synthase small subunit: carA (test1122_00585); phosphoribosylformylglycinamidine synthase subunit PurQ / glutaminase: purQ (test1122_14120).
  L-Glutamine => Carbamoyl phosphate. 2 ATP + L-Glutamine + HCO3- + H2O <=> 2 ADP + Orthophosphate + L-Glutamate + Carbamoyl phosphate (R00575, EC 6.3.5.5). Catalysed by carbamoyl-phosphate synthase large subunit: carB; carbamoyl-phosphate synthase small subunit: carA.
  L-Glutamine => D-Glucosamine 6-phosphate. L-Glutamine + D-Fructose 6-phosphate <=> L-Glutamate + D-Glucosamine 6-phosphate (R00768, EC 2.6.1.16). Catalysed by glutamine---fructose-6-phosphate transaminase (isomerizing): glmS (test1122_07305), glmS (test1122_16460), test1122_18760.
  L-Glutamine => 5-Phosphoribosylamine. 5-Phosphoribosylamine + Diphosphate + L-Glutamate <=> L-Glutamine + 5-Phospho-alpha-D-ribose 1-diphosphate + H2O (R01072, EC 2.4.2.14). Catalysed by amidophosphoribosyltransferase: purF (test1122_14140).
  (S)-1-Pyrroline-5-carboxylate <=> L-Glutamate. (S)-1-Pyrroline-5-carboxylate + NAD+ + 2 H2O <=> L-Glutamate + NADH + H+ (R00707, EC 1.2.1.88). Catalysed by 1-pyrroline-5-carboxylate dehydrogenase: pruA (test1122_20005).
  (S)-1-Pyrroline-5-carboxylate <=> L-Glutamate. (S)-1-Pyrroline-5-carboxylate + NADP+ + 2 H2O <=> L-Glutamate + NADPH + H+ (R00708, EC 1.2.1.88). Catalysed by 1-pyrroline-5-carboxylate dehydrogenase: pruA.
  L-Alanine <=> Pyruvate. L-Alanine + 2-Oxoglutarate <=> Pyruvate + L-Glutamate (R00258, EC 2.6.1.2). Catalysed by alanine-synthesizing transaminase: test1122_17605.
  Pyruvate => L-Alanine. L-Alanine + NAD+ + H2O <=> Pyruvate + Ammonia + NADH + H+ (R00396, EC 1.4.1.1). Catalysed by alanine dehydrogenase: ald (test1122_01960).
  L-Aspartate <=> Oxaloacetate. L-Aspartate + 2-Oxoglutarate <=> Oxaloacetate + L-Glutamate (R00355, EC 2.6.1.1). Catalysed by aspartate aminotransferase: test1122_16155.
  L-Aspartate => Oxaloacetate. L-Aspartate + H2O + Oxygen <=> Oxaloacetate + Ammonia + Hydrogen peroxide (R00357, EC 1.4.3.16). Catalysed by L-aspartate oxidase: test1122_11020.
  L-Asparagine => L-Aspartate. L-Asparagine + H2O <=> L-Aspartate + Ammonia (R00485, EC 3.5.1.1). Catalysed by L-asparaginase: test1122_22785.
  L-Aspartate <=> L-Asparagine. ATP + L-Aspartate + L-Glutamine + H2O <=> AMP + Diphosphate + L-Asparagine + L-Glutamate (R00578, EC 6.3.5.4). Catalysed by asparagine synthase (glutamine-hydrolysing): test1122_15240, asnB (test1122_23545).
  L-Aspartate => N6-(1,2-Dicarboxyethyl)-AMP. GTP + IMP + L-Aspartate <=> GDP + Orthophosphate + N6-(1,2-Dicarboxyethyl)-AMP (R01135, EC 6.3.4.4). Catalysed by adenylosuccinate synthase: test1122_14010.
  N6-(1,2-Dicarboxyethyl)-AMP => Fumarate. N6-(1,2-Dicarboxyethyl)-AMP <=> Fumarate + AMP (R01083, EC 4.3.2.2). Catalysed by adenylosuccinate lyase: purB (test1122_26055).
  L-Aspartate => N-Carbamoyl-L-aspartate. Carbamoyl phosphate + L-Aspartate <=> Orthophosphate + N-Carbamoyl-L-aspartate (R01397, EC 2.1.3.2). Catalysed by aspartate carbamoyltransferase catalytic subunit: test1122_00600.
  L-Aspartate => N-(L-Arginino)succinate. ATP + L-Citrulline + L-Aspartate <=> AMP + Diphosphate + N-(L-Arginino)succinate (R01954, EC 6.3.4.5). Catalysed by argininosuccinate synthase: test1122_01025.
  N-(L-Arginino)succinate => Fumarate. N-(L-Arginino)succinate <=> Fumarate + L-Arginine (R01086, EC 4.3.2.1). Catalysed by argininosuccinate lyase: argH (test1122_01020).

Modules complete in this genome
  GABA (gamma-Aminobutyrate) shunt (M00027)
